Organism: Homo sapiens

Components:
TRAF3IP2 (E3 ubiquitin ligase TRAF3IP2, UniProt O43734)
BCAR1 (Breast cancer anti-estrogen resistance protein 1, UniProt P56945)
SH2D3C (SH2 domain-containing protein 3C, UniProt Q8N5H7)

hu.MAP: huMAP3_00798.1
Evidence: machine learning method evidence used in automatic assertion (ECO:0008004)

Complex: Predicted complex BCAR1-SH2D3C-TRAF3IP2
Complex Portal accession: CPX-14524